Pathway: Monobactam biosynthesis - Enterobacter quasiroggenkampii
KEGG pathway equ00261
Organism: Enterobacter quasiroggenkampii (Prokaryotes > Bacteria > Enterobacteria > Enterobacter)
Derived from the reference map by orthology, which does not show that the pathway is active here.
Class: Metabolism > Biosynthesis of other secondary metabolites

## Reactions
L-Aspartate => 4-Phospho-L-aspartate. ATP + L-Aspartate <=> ADP + 4-Phospho-L-aspartate (R00480, EC 2.7.2.4). Catalysed by aspartate kinase: lysC (OM418_01215); bifunctional aspartokinase / homoserine dehydrogenase 1: thrA (OM418_03240); bifunctional aspartokinase / homoserine dehydrogenase 2: OM418_21685.
Sulfate => Adenylyl sulfate. ATP + Sulfate <=> Diphosphate + Adenylyl sulfate (R00529, EC 2.7.7.4). Catalysed by sulfate adenylyltransferase subunit 1: cysN (OM418_17500); sulfate adenylyltransferase subunit 2: cysD (OM418_17505).
Pyruvate + L-Aspartate 4-semialdehyde => (2S,4S)-4-Hydroxy-2,3,4,5-tetrahydrodipicolinate. L-Aspartate 4-semialdehyde + Pyruvate <=> (2S,4S)-4-Hydroxy-2,3,4,5-tetrahydrodipicolinate + H2O (R10147, EC 4.3.3.7). Catalysed by 4-hydroxy-tetrahydrodipicolinate synthase: OM418_10275, OM418_10925, dapA (OM418_16100).
(2S,4S)-4-Hydroxy-2,3,4,5-tetrahydrodipicolinate => 2,3,4,5-Tetrahydrodipicolinate. 2,3,4,5-Tetrahydrodipicolinate + NAD+ + H2O <=> (2S,4S)-4-Hydroxy-2,3,4,5-tetrahydrodipicolinate + NADH + H+ (R04198, EC 1.17.1.8). Catalysed by 4-hydroxy-tetrahydrodipicolinate reductase: dapB (OM418_03345).
(2S,4S)-4-Hydroxy-2,3,4,5-tetrahydrodipicolinate => 2,3,4,5-Tetrahydrodipicolinate. 2,3,4,5-Tetrahydrodipicolinate + NADP+ + H2O <=> (2S,4S)-4-Hydroxy-2,3,4,5-tetrahydrodipicolinate + NADPH + H+ (R04199, EC 1.17.1.8). Catalysed by 4-hydroxy-tetrahydrodipicolinate reductase: dapB.

## Other genes on the map
asd (OM418_20820): aspartate-semialdehyde dehydrogenase [K00133; EC 1.2.1.11]
